Menaquinone biosynthesis in Gordonia otitidis NBRC 100426

Class: Quinol/quinone metabolism. Proteins placed by automatic annotation (unreviewed entries).

Sub-pathway: menaquinol from 1,4-dihydroxy-2-naphthoate
Step 1 of 2: 1,4-dihydroxy-2-naphthoate polyprenyltransferase (EC 2.5.1.74). Genes: menA (GOOTI_090_00180, H5TKI0)
  an all-trans-polyprenyl diphosphate + 1,4-dihydroxy-2-naphthoate + H(+) = a 2-demethylmenaquinol + CO2 + diphosphate [RHEA:26478]
Step 2 of 2: demethylmenaquinone methyltransferase (EC 2.1.1.163). Genes: menG (GOOTI_131_00020, H5TNB3)
  a 2-demethylmenaquinol + S-adenosyl-L-methionine = a menaquinol + S-adenosyl-L-homocysteine + H(+) [RHEA:42640]

Not placed at a step:
Member: o-succinylbenzoate synthase (EC 4.2.1.113). Genes: menC (GOOTI_005_00500, H5TFW4)
  (1R,6R)-6-hydroxy-2-succinyl-cyclohexa-2,4-diene-1-carboxylate = 2-succinylbenzoate + H2O [RHEA:10196]
Member: 2-succinyl-5-enolpyruvyl-6-hydroxy-3-cyclohexene-1-carboxylic-acid synthase (EC 2.2.1.9). Genes: menD (GOOTI_068_00010, H5TJ93)
  isochorismate + 2-oxoglutarate + H(+) = 5-enolpyruvoyl-6-hydroxy-2-succinyl-cyclohex-3-ene-1-carboxylate + CO2 [RHEA:25593]
Member: 1,4-dihydroxy-2-naphthoyl-CoA synthase (EC 4.1.3.36). Genes: menB (GOOTI_107_00090, H5TLP5), menB (GOOTI_119_00030, H5TMI5)
  2-succinylbenzoyl-CoA + H(+) = 1,4-dihydroxy-2-naphthoyl-CoA + H2O [RHEA:26562]
